# Chromatin organisation > nucleosome remodeling > SWR1 chromatin remodeling complex > methylation reader component MBD9

Organism: Triticum aestivum
Source: MapMan bin assignment (PLAZA 5.0)

Genes assigned to this bin (7):
LOC123087537, LOC123117840, LOC123117909, LOC123127189, LOC123136785, LOC123144275, TraesCS4A03G0808900

Identifier: 12.4.4.6
Parent bin: Chromatin organisation > nucleosome remodeling > SWR1 chromatin remodeling complex
